Organism: Tarenaya hassleriana
Source: SpiderflowerCyc enzyme list, placed on PMN pathways by enzyme name (computationally predicted pathway/genome database)

Reaction steps:
1. trans-caffeate + coenzyme A + ATP => (E)-caffeoyl-CoA + AMP + diphosphate (EC 6.2.1.12)
   no enzyme is linked to this step in the database
2. (E)-caffeoyl-CoA + L-quinate <=> chlorogenate + coenzyme A (EC 2.3.1)
   no enzyme is linked to this step in the database
3. D-glucarate + chlorogenate => 2-O-caffeoylglucarate + L-quinate (EC 2.3.1.98)
   enzyme: chlorogenic acid:glucaric acid O-caffeoyltransferase, encoded by LOC104826531

Genes (1): LOC104826531

This is the pathway caffeoylglucarate biosynthesis

Identifier: PWY-6673
Pathway class: Phenylpropanoid Derivative Biosynthesis
Linked pathways: trans-caffeate -> phenylpropanoid biosynthesis, initial reactions
Evidence in the reference record: computational

Summary (from the reference record of this pathway):
In Solanum lycopersicum cotyledons, the major intermediates of phenylpropanoid metabolism are chlorogenic acid and 2-O-caffeoylglucarate. In quantitative analysis these two compounds appear to be in a precursor-product relation. Protein extracts of tomato cotyledons were able to catalyze the formation of caffeoylglucaric acid when chlorogenic acid was supplied as the acyl donor [PMID 16665274]. Glucaric acid is the oxidation product of glucose and 2-O-caffeoylglucarate is the acylated product. The biosynthesis of the hydrocinnamic acid esters has for long been thought be similar to the caffeic acid ester, the chlorogenic acid. Alternate routes of enzymic synthesis are being pursued such as the possibility of chlorogenic acid acting as an acyl donor molecule for caffeoyltransferases [PMID 16667263]. Leaves of Solanum lycopersicum plants accumulate caffeate esters with quinate, glucarate and galactarate. These esters are formed by the action of three enzymes; caffeate CoA ligase, caffeoyl-CoA quinate caffeoyltransferase and chlorogenate-glucarate caffeoyltransferase as shown in the above pathway [PMID 20880851].
